One carbon pool by folate - Acidaminococcus timonensis
KEGG pathway atio00670
Organism: Acidaminococcus timonensis (Prokaryotes > Bacteria > other Bacillota > Acidaminococcus)
The steps and any description are KEGG's general ones. This genome's genes are matched to them by orthology.
Only part of this genome's gene assignments is listed here.
Class: Metabolism > Metabolism of cofactors and vitamins

Reactions:
- L-Methionine => S-Adenosyl-L-methionine. Orthophosphate + Diphosphate + S-Adenosyl-L-methionine <=> ATP + L-Methionine + H2O (R00177, EC 2.5.1.6). Catalysed by S-adenosylmethionine synthetase: metK (ACFWTX_07350).
- 5,10-Methylenetetrahydrofolate <=> Tetrahydrofolate. 5,10-Methylenetetrahydrofolate + dUMP + NADPH + H+ <=> Tetrahydrofolate + dTMP + NADP+ (R06613, EC 2.1.1.148). Catalysed by thymidylate synthase (FAD): thyX (ACFWTX_09125).
- Folinic acid => 5,10-Methenyltetrahydrofolate. ATP + Folinic acid + H+ <=> ADP + Orthophosphate + 5,10-Methenyltetrahydrofolate (R02301, EC 6.3.3.2). Catalysed by glutamate formiminotransferase / 5-formyltetrahydrofolate cyclo-ligase: ftcD (ACFWTX_04930).
- 5-Formiminotetrahydrofolate <=> Tetrahydrofolate. 5-Formiminotetrahydrofolate + L-Glutamate <=> Tetrahydrofolate + N-Formimino-L-glutamate (R02287, EC 2.1.2.5). Catalysed by glutamate formiminotransferase / 5-formyltetrahydrofolate cyclo-ligase: ftcD.
- Folinic acid => Tetrahydrofolate. Folinic acid + L-Glutamate <=> Tetrahydrofolate + N-Formyl-L-glutamate (R03189, EC 2.1.2.5). Catalysed by glutamate formiminotransferase / 5-formyltetrahydrofolate cyclo-ligase: ftcD.
- L-Homocysteine => L-Methionine. S-Methyl-L-methionine + L-Homocysteine <=> 2 L-Methionine (R11063, EC 2.1.1.10). Catalysed by homocysteine S-methyltransferase: mmuM (ACFWTX_09415).
